Lysine biosynthesis - Azospirillum humicireducens
KEGG pathway ahu00300
Organism: Azospirillum humicireducens (Prokaryotes > Bacteria > Alphaproteobacteria > Azospirillum)
Derived from the reference map by orthology, which does not show that the pathway is active here.
Class: Metabolism > Amino acid metabolism

[Lysine biosynthesis, succinyl-DAP pathway, aspartate => lysine (module M00016, complete in this genome)]
(1) L-Aspartate => 4-Phospho-L-aspartate. ATP + L-Aspartate <=> ADP + 4-Phospho-L-aspartate (R00480, EC 2.7.2.4). Catalysed by aspartate kinase: A6A40_11440.
(2) 4-Phospho-L-aspartate => L-Aspartate 4-semialdehyde. L-Aspartate 4-semialdehyde + Orthophosphate + NADP+ <=> 4-Phospho-L-aspartate + NADPH + H+ (R02291, EC 1.2.1.11). Catalysed by aspartate-semialdehyde dehydrogenase: A6A40_04815, A6A40_09835.
(3) L-Aspartate 4-semialdehyde => (2S,4S)-4-Hydroxy-2,3,4,5-tetrahydrodipicolinate. L-Aspartate 4-semialdehyde + Pyruvate <=> (2S,4S)-4-Hydroxy-2,3,4,5-tetrahydrodipicolinate + H2O (R10147, EC 4.3.3.7). Catalysed by 4-hydroxy-tetrahydrodipicolinate synthase: A6A40_04685, A6A40_17505, A6A40_24005, A6A40_24440.
(4) (2S,4S)-4-Hydroxy-2,3,4,5-tetrahydrodipicolinate => 2,3,4,5-Tetrahydrodipicolinate. 2,3,4,5-Tetrahydrodipicolinate + NAD+ + H2O <=> (2S,4S)-4-Hydroxy-2,3,4,5-tetrahydrodipicolinate + NADH + H+ (R04198, EC 1.17.1.8). Catalysed by 4-hydroxy-tetrahydrodipicolinate reductase: A6A40_25480. Alternatively: 2,3,4,5-Tetrahydrodipicolinate + NADP+ + H2O <=> (2S,4S)-4-Hydroxy-2,3,4,5-tetrahydrodipicolinate + NADPH + H+ (R04199, EC 1.17.1.8). Catalysed by 4-hydroxy-tetrahydrodipicolinate reductase: A6A40_25480.
(5) 2,3,4,5-Tetrahydrodipicolinate => N-Succinyl-2-L-amino-6-oxoheptanedioate. Succinyl-CoA + 2,3,4,5-Tetrahydrodipicolinate + H2O <=> CoA + N-Succinyl-2-L-amino-6-oxoheptanedioate (R04365, EC 2.3.1.117). Catalysed by 2,3,4,5-tetrahydropyridine-2,6-dicarboxylate N-succinyltransferase: dapD (A6A40_01480).
(6) N-Succinyl-2-L-amino-6-oxoheptanedioate <=> N-Succinyl-LL-2,6-diaminoheptanedioate. N-Succinyl-LL-2,6-diaminoheptanedioate + 2-Oxoglutarate <=> N-Succinyl-2-L-amino-6-oxoheptanedioate + L-Glutamate (R04475, EC 2.6.1.17). Catalysed by acetylornithine/N-succinyldiaminopimelate aminotransferase: A6A40_01085; N-succinyldiaminopimelate aminotransferase: A6A40_27730.
(7) N-Succinyl-LL-2,6-diaminoheptanedioate => LL-2,6-Diaminoheptanedioate. N-Succinyl-LL-2,6-diaminoheptanedioate + H2O <=> Succinate + LL-2,6-Diaminoheptanedioate (R02734, EC 3.5.1.18). Catalysed by succinyl-diaminopimelate desuccinylase: A6A40_01470, A6A40_13820.
(8) LL-2,6-Diaminoheptanedioate <=> meso-2,6-Diaminoheptanedioate (R02735, EC 5.1.1.7). Catalysed by diaminopimelate epimerase: A6A40_02960.
(9) meso-2,6-Diaminoheptanedioate => L-Lysine. meso-2,6-Diaminoheptanedioate <=> L-Lysine + CO2 (R00451, EC 4.1.1.20). Catalysed by diaminopimelate decarboxylase: lysA (A6A40_26500).

[Further reactions]
meso-2,6-Diaminoheptanedioate => UDP-N-acetylmuramoyl-L-alanyl-gamma-D-glutamyl-meso-2,6-diaminopimelate. ATP + UDP-N-acetylmuramoyl-L-alanyl-D-glutamate + meso-2,6-Diaminoheptanedioate <=> ADP + Orthophosphate + UDP-N-acetylmuramoyl-L-alanyl-gamma-D-glutamyl-meso-2,6-diaminopimelate (R02788, EC 6.3.2.13). Catalysed by UDP-N-acetylmuramoyl-L-alanyl-D-glutamate--2,6-diaminopimelate ligase: A6A40_08245.
UDP-N-acetylmuramoyl-L-alanyl-gamma-D-glutamyl-meso-2,6-diaminopimelate => UDP-N-acetylmuramoyl-L-alanyl-D-glutamyl-6-carboxy-L-lysyl-D-alanyl-D-alanine. ATP + UDP-N-acetylmuramoyl-L-alanyl-gamma-D-glutamyl-meso-2,6-diaminopimelate + D-Alanyl-D-alanine <=> ADP + Orthophosphate + UDP-N-acetylmuramoyl-L-alanyl-D-glutamyl-6-carboxy-L-lysyl-D-alanyl-D-alanine (R04617, EC 6.3.2.10). Catalysed by UDP-N-acetylmuramoyl-tripeptide--D-alanyl-D-alanine ligase: A6A40_08250.
L-Homoserine <=> L-Aspartate 4-semialdehyde. L-Homoserine + NAD+ <=> L-Aspartate 4-semialdehyde + NADH + H+ (R01773, EC 1.1.1.3). Catalysed by homoserine dehydrogenase: A6A40_06580.
L-Homoserine <=> L-Aspartate 4-semialdehyde. L-Homoserine + NADP+ <=> L-Aspartate 4-semialdehyde + NADPH + H+ (R01775, EC 1.1.1.3). Catalysed by homoserine dehydrogenase: A6A40_06580.

[Compounds on the reference map, across all species]
Acetyl-CoA; 2-Oxoglutarate; L-Lysine; L-Aspartate; L-Homoserine; 2-Oxoadipate; L-Aspartate 4-semialdehyde; N6-(L-1,3-Dicarboxypropyl)-L-lysine; LL-2,6-Diaminoheptanedioate; meso-2,6-Diaminoheptanedioate; L-2-Aminoadipate; (R)-2-Hydroxybutane-1,2,4-tricarboxylate; 4-Phospho-L-aspartate; L-2-Amino-6-oxoheptanedioate; 2,3,4,5-Tetrahydrodipicolinate; (Z)-But-1-ene-1,2,4-tricarboxylate; L-2-Aminoadipate 6-semialdehyde; N6-Acetyl-LL-2,6-diaminoheptanedioate; N-Succinyl-LL-2,6-diaminoheptanedioate; N-Succinyl-2-L-amino-6-oxoheptanedioate; UDP-N-acetylmuramoyl-L-alanyl-gamma-D-glutamyl-meso-2,6-diaminopimelate; UDP-N-acetylmuramoyl-L-alanyl-D-glutamyl-6-carboxy-L-lysyl-D-alanyl-D-alanine; alpha-Aminoadipoyl-S-acyl enzyme; N-Acetyl-L-2-amino-6-oxopimelate; L-2-Aminoadipate adenylate; Homoisocitrate; L-Pyrrolysine; LysW-gamma-L-alpha-aminoadipate; LysW-gamma-L-alpha-aminoadipyl 6-phosphate; LysW-gamma-L-alpha-aminoadipate 6-semialdehyde; LysW-gamma-L-lysine; (2S,4S)-4-Hydroxy-2,3,4,5-tetrahydrodipicolinate; (2R,3R)-3-Methylornithine; (2R,3R)-3-Methylornithinyl-N6-lysine; (2R,3R)-3-Methylglutamyl-5-semialdehyde-N6-lysine

[Modules complete in this genome]
Lysine biosynthesis, succinyl-DAP pathway, aspartate => lysine (M00016)

[Related pathways]
Glycolysis / Gluconeogenesis; Citrate cycle (TCA cycle); Alanine, aspartate and glutamate metabolism; Glycine, serine and threonine metabolism; Lysine degradation; Peptidoglycan biosynthesis; Pyruvate metabolism
